L-tryptophan degradation via kynurenine pathway in Planococcus massiliensis

Class: Amino-acid degradation. Proteins placed by automatic annotation (unreviewed entries).

Sub-pathway: L-kynurenine from L-tryptophan
Step 1 of 2: tryptophan 2,3-dioxygenase (EC 1.13.11.11). Genes: kynA (BN1080_00761, A0A098EJ64)
  L-tryptophan + O2 = N-formyl-L-kynurenine [RHEA:24536]
